Ribosome 30S subunit in Lapidilactobacillus dextrinicus LH506

Genome GCF_008831385.1 (Bacilli); 21 of 21 orthologous groups present.

- RpsA, Ribosomal protein S1 (COG0539): LH506_RS05680 (WP_057754909.1, 407 aa)
- RpsB, Ribosomal protein S2 (COG0052): LH506_RS04735 (WP_057755531.1, 262 aa)
- RpsC, Ribosomal protein S3 (COG0092): LH506_RS02990 (WP_057756729.1, 249 aa)
- RpsD, Ribosomal protein S4 or related protein (COG0522): LH506_RS01855 (WP_057753982.1, 203 aa)
- RpsE, Ribosomal protein S5 (COG0098): LH506_RS03045 (WP_057756750.1, 166 aa)
- RpsF, Ribosomal protein S6 (COG0360): LH506_RS00035 (WP_057756302.1, 100 aa)
- RpsG, Ribosomal protein S7 (COG0049): LH506_RS02945 (WP_057756705.1, 156 aa)
- RpsH, Ribosomal protein S8 (COG0096): LH506_RS03030 (WP_057756744.1, 132 aa)
- RpsI, Ribosomal protein S9 (COG0103): LH506_RS03125 (WP_057756781.1, 131 aa)
- RpsJ, Ribosomal protein S10 (COG0051): LH506_RS02955 (WP_057756711.1, 102 aa)
- RpsK, Ribosomal protein S11 (COG0100): LH506_RS03085 (WP_057756763.1, 129 aa)
- RpsL, Ribosomal protein S12 (COG0048): LH506_RS02940 (WP_057756703.1, 137 aa)
- RpsM, Ribosomal protein S13 (COG0099): LH506_RS03080 (WP_057756762.1, 121 aa)
- RpsN, Ribosomal protein S14 (COG0199): LH506_RS01135 (WP_057757196.1, 89 aa), LH506_RS03025 (WP_057756742.1, 61 aa)
- RpsO, Ribosomal protein S15P/S13E (COG0184): LH506_RS07420 (WP_057757398.1, 89 aa)
- RpsP, Ribosomal protein S16 (COG0228): LH506_RS06140 (WP_057754492.1, 91 aa)
- RpsQ, Ribosomal protein S17 (COG0186): LH506_RS03005 (WP_083479557.1, 89 aa)
- RpsR, Ribosomal protein S18 (COG0238): LH506_RS00045 (WP_057756309.1, 78 aa)
- RpsS, Ribosomal protein S19 (COG0185): LH506_RS02980 (WP_057756720.1, 93 aa)
- RpsT, Ribosomal protein S20 (COG0268): LH506_RS07425 (WP_057757400.1, 85 aa)
- RpsU, Ribosomal protein S21 (COG0828): LH506_RS05020 (WP_057755293.1, 59 aa)
